# Pentose phosphate pathway - Cyprinodon tularosa (White Sands pupfish)
KEGG pathway ctul00030
Organism: Cyprinodon tularosa (White Sands pupfish) (Eukaryotes > Animals > Fishes > other Teleostei)
The steps and any description are KEGG's general ones. This genome's genes are matched to them by orthology.
Class: Metabolism > Carbohydrate metabolism

Pentose phosphate pathway (Pentose phosphate cycle) (module M00004, complete in this genome):
Step 1: beta-D-Glucose 6-phosphate => D-Glucono-1,5-lactone 6-phosphate. beta-D-Glucose 6-phosphate + NADP+ <=> D-Glucono-1,5-lactone 6-phosphate + NADPH + H+ (R02736, EC 1.1.1.363, 1.1.1.49). Catalysed by glucose-6-phosphate 1-dehydrogenase: 119782180, 119799165; hexose-6-phosphate dehydrogenase: h6pd (119775095). Alternatively: beta-D-Glucose 6-phosphate + NAD+ <=> D-Glucono-1,5-lactone 6-phosphate + NADH + H+ (R10907, EC 1.1.1.363). Catalysed by glucose-6-phosphate 1-dehydrogenase: 119782180, 119799165.
Step 2: D-Glucono-1,5-lactone 6-phosphate => 6-Phospho-D-gluconate. D-Glucono-1,5-lactone 6-phosphate + H2O <=> 6-Phospho-D-gluconate (R02035, EC 3.1.1.31). Catalysed by 6-phosphogluconolactonase: pgls (119785332); hexose-6-phosphate dehydrogenase: h6pd.
Step 3: 6-Phospho-D-gluconate => D-Ribulose 5-phosphate. 6-Phospho-D-gluconate + NADP+ <=> D-Ribulose 5-phosphate + CO2 + NADPH + H+ (R01528, EC 1.1.1.44). Catalysed by 6-phosphogluconate dehydrogenase: pgd (119797096). Alternatively: 6-Phospho-D-gluconate + NAD+ <=> D-Ribulose 5-phosphate + CO2 + NADH + H+ (R10221, EC 1.1.1.343). Catalysed by 6-phosphogluconate dehydrogenase: pgd.
Step 4: D-Ribulose 5-phosphate <=> D-Xylulose 5-phosphate (R01529, EC 5.1.3.1). Catalysed by ribulose-phosphate 3-epimerase: rpe (119788767).
Step 5: From the product of step 3: D-Ribulose 5-phosphate <=> D-Ribose 5-phosphate. D-Ribose 5-phosphate <=> D-Ribulose 5-phosphate (R01056, EC 5.3.1.6). Catalysed by ribose 5-phosphate isomerase A: rpia (119796216).
Step 6: D-Ribose 5-phosphate + D-Xylulose 5-phosphate <=> Sedoheptulose 7-phosphate + D-Glyceraldehyde 3-phosphate. Sedoheptulose 7-phosphate + D-Glyceraldehyde 3-phosphate <=> D-Ribose 5-phosphate + D-Xylulose 5-phosphate (R01641, EC 2.2.1.1). Catalysed by transketolase: 119779998, tktb (119784324), 119789260.
Step 7: Sedoheptulose 7-phosphate + D-Glyceraldehyde 3-phosphate <=> D-Erythrose 4-phosphate + D-Fructose 6-phosphate (R08575, EC 2.2.1.2). Catalysed by transaldolase: taldo1 (119774685).
Step 8: D-Erythrose 4-phosphate + D-Xylulose 5-phosphate <=> D-Fructose 6-phosphate + D-Glyceraldehyde 3-phosphate. D-Fructose 6-phosphate + D-Glyceraldehyde 3-phosphate <=> D-Erythrose 4-phosphate + D-Xylulose 5-phosphate (R01067, EC 2.2.1.1). Catalysed by transketolase: 119779998, tktb, 119789260.
Step 9: D-Fructose 6-phosphate <=> alpha-D-Glucose 6-phosphate. alpha-D-Glucose 6-phosphate <=> D-Fructose 6-phosphate (R13199, EC 5.3.1.9). Catalysed by glucose-6-phosphate isomerase: gpia (119781648), gpib (119781961).
Step 10: alpha-D-Glucose 6-phosphate <=> beta-D-Glucose 6-phosphate (R02739, EC 5.3.1.9). Catalysed by glucose-6-phosphate isomerase: gpia, gpib.

Further reactions:
  D-Fructose 6-phosphate => D-Fructose 1,6-bisphosphate. ATP + D-Fructose 6-phosphate <=> ADP + D-Fructose 1,6-bisphosphate (R00756, EC 2.7.1.11). Catalysed by 6-phosphofructokinase 1: pfkla (119771915), pfkmb (119776687), pfkma (119782232), pfkpa (119787941), 119788873.
  D-Fructose 1,6-bisphosphate <=> D-Glyceraldehyde 3-phosphate. D-Fructose 1,6-bisphosphate <=> Glycerone phosphate + D-Glyceraldehyde 3-phosphate (R01068, EC 4.1.2.13). Catalysed by fructose-bisphosphate aldolase, class I: aldocb (119775860), aldob (119777921), aldoca (119795354), aldoab (119796748).
  D-Ribose 5-phosphate <=> 5-Phospho-alpha-D-ribose 1-diphosphate. ATP + D-Ribose 5-phosphate <=> AMP + 5-Phospho-alpha-D-ribose 1-diphosphate (R01049, EC 2.7.6.1). Catalysed by ribose-phosphate pyrophosphokinase: 119792317, prps1b (119792494).
  D-Fructose 1,6-bisphosphate => D-Fructose 6-phosphate. D-Fructose 1,6-bisphosphate + H2O <=> D-Fructose 6-phosphate + Orthophosphate (R00762, EC 3.1.3.11). Catalysed by fructose-1,6-bisphosphatase I: fbp2 (119791913), 119791916, fbp1b (119796425).
  alpha-D-Glucose 6-phosphate <=> beta-D-Fructose 6-phosphate (R02740, EC 5.3.1.9). Catalysed by glucose-6-phosphate isomerase: gpia, gpib.
  D-Gluconic acid => 6-Phospho-D-gluconate. ATP + D-Gluconic acid <=> ADP + 6-Phospho-D-gluconate (R01737, EC 2.7.1.12). Catalysed by gluconokinase: 119796816.
  D-Glycerate => 2-Phospho-D-glycerate. D-Glycerate + ATP <=> 2-Phospho-D-glycerate + ADP (R08572, EC 2.7.1.165). Catalysed by glycerate 2-kinase: glyctk (119772756).
  D-Glucono-1,5-lactone => D-Gluconic acid. D-Glucono-1,5-lactone + H2O <=> D-Gluconic acid (R01519, EC 3.1.1.17). Catalysed by gluconolactonase: rgn (119773790).
  D-Ribose <=> D-Ribose 5-phosphate. ATP + D-Ribose <=> ADP + D-Ribose 5-phosphate (R01051, EC 2.7.1.15). Catalysed by ribokinase: rbks (119783524).
  alpha-D-Ribose 1-phosphate <=> D-Ribose 5-phosphate (R01057, EC 5.4.2.2, 5.4.2.7). Catalysed by phosphoglucomutase: pgm1 (119778918), 119789910; phosphoglucomutase / phosphopentomutase: pgm2 (119794219).
  Sedoheptulose => Sedoheptulose 7-phosphate. ATP + Sedoheptulose <=> ADP + Sedoheptulose 7-phosphate (R01844, EC 2.7.1.14). Catalysed by sedoheptulokinase: shpk (119791489).
  2-Deoxy-D-ribose 1-phosphate <=> 2-Deoxy-D-ribose 5-phosphate (R02749, EC 5.4.2.7). Catalysed by phosphoglucomutase / phosphopentomutase: pgm2.
  2-Deoxy-D-ribose 5-phosphate <=> D-Glyceraldehyde 3-phosphate. 2-Deoxy-D-ribose 5-phosphate <=> D-Glyceraldehyde 3-phosphate + Acetaldehyde (R01066, EC 4.1.2.4). Catalysed by deoxyribose-phosphate aldolase: dera (119776453).
  Deoxyribose <=> 2-Deoxy-D-ribose 5-phosphate. 2-Deoxy-D-ribose 5-phosphate + ADP <=> Deoxyribose + ATP (R02750, EC 2.7.1.15). Catalysed by ribokinase: rbks.

Modules complete in this genome:
  Pentose phosphate pathway (Pentose phosphate cycle) (M00004)
  PRPP biosynthesis, ribose-5P => PRPP (M00005)
  Pentose phosphate pathway, oxidative phase, glucose-6P => ribulose-5P (M00006)
  Pentose phosphate pathway, non-oxidative phase, fructose-6P => ribose-5P (M00007)
